Organism: Lolium perenne
Source: MapMan bin assignment (PLAZA 5.0)

Genes assigned to this bin (2):
- V3.Lp_chr2_0G142
- V3.Lp_chr3_0G14980

MapMan bin: Protein biosynthesis > ribosome biogenesis > small ribosomal subunit (SSU) > SSU proteome > associated component RACK1
Identifier: 17.1.3.1.33
Parent bin: Protein biosynthesis > ribosome biogenesis > small ribosomal subunit (SSU) > SSU proteome
